Organism: Chryseobacterium manosquense. Proteins placed by automatic annotation (unreviewed entries).

Sub-pathway: FAD from FMN
Step 1 of 1: FAD synthase (EC 2.7.7.2); riboflavin kinase (EC 2.7.1.26). Genes: H0S70_03450 (A0A7H1DYJ0)
  FMN + ATP + H(+) = FAD + diphosphate [RHEA:17237]
  riboflavin + ATP = FMN + ADP + H(+) [RHEA:14357]

Pathway: FAD biosynthesis (cofactor biosynthesis) in Chryseobacterium manosquense.
